Organism: Poseidonocella pacifica. Proteins placed by automatic annotation (unreviewed entries).

Sub-pathway: D-alanine from L-alanine
Step 1 of 1: alanine racemase (EC 5.1.1.1). Genes: SAMN05421688_0328 (A0A1I0V5T9)
  L-alanine = D-alanine [RHEA:20249]

Pathway: D-alanine biosynthesis (amino-acid biosynthesis) in Poseidonocella pacifica.
